One subsystem of AGORA2 Mobiluncus curtisii ATCC 51333, a genome-scale metabolic model of Mobiluncus curtisii ATCC 51333, version 2.01: 3 reactions and 11 genes.
Reactions are grouped by the subsystem they have in other AGORA2 strains.

- 7alpha,12alpha-Dihydroxy-3-oxochol-4-enoate <=> H2O + 12alpha-Hydroxy-3-oxochola-4,6-dienoate in the cytoplasm. 7alpha,12alpha-dihydroxy-3-oxochol-4-enoate hydro-lyase, encoded by WP_036324445.1.
- Glycodeoxycholic Acid + H2O => deoxycholic acid + Glycine + H+ in the extracellular. Glycodeoxycholate hydrolysis by bile salt hydrolase (EC 3.5.1.24), encoded by HMPREF0388_RS03865 or HMPREF0388_RS03130 or WP_004008979.1 or HMPREF0388_RS03060 or WP_004009224.1 or WP_004009149.1 or WP_004008886.1 or HMPREF0388_RS01745 or WP_004008725.1 or HMPREF0388_RS03080.
- H2O + Taurodeoxycholic acid => deoxycholic acid + Taurine in the extracellular. Taurodeoxycholate hydrolysis by bile salt hydrolase (EC 3.5.1.24), encoded by HMPREF0388_RS01745 or WP_004008725.1 or HMPREF0388_RS03080 or HMPREF0388_RS03865 or HMPREF0388_RS03130 or WP_004008979.1 or HMPREF0388_RS03060 or WP_004009224.1 or WP_004009149.1 or WP_004008886.1.

Subsystem: Bile acid metabolism